A KEGG organism pathway
Organism: Vibrio coralliilyticus RE98 (Prokaryotes > Bacteria > other Gammaproteobacteria > Vibrio)
The steps and any description are KEGG's general ones. This genome's genes are matched to them by orthology.

Reactions:
  Phenylpyruvate <=> L-Phenylalanine. L-Phenylalanine + 2-Oxoglutarate <=> Phenylpyruvate + L-Glutamate (R00694, EC 2.6.1.1, 2.6.1.57, 2.6.1.9). Catalysed by aspartate aminotransferase: IX92_19790; histidinol-phosphate aminotransferase: IX92_09525, IX92_17670; aromatic-amino-acid transaminase: IX92_05460.
  D-Phenylalanine => Phenylpyruvate. D-Phenylalanine + H2O + Quinone <=> Phenylpyruvate + Ammonia + Hydroquinone (R01374, EC 1.4.5.1). Catalysed by D-amino-acid dehydrogenase: IX92_02820.
  Phenylpyruvate => 2-Hydroxyphenylacetate. Phenylpyruvate + Oxygen <=> 2-Hydroxyphenylacetate + CO2 (R01372, EC 1.13.11.27). Catalysed by 4-hydroxyphenylpyruvate dioxygenase: IX92_06120.
  L-Phenylalanine => N-Acetyl-L-phenylalanine. Acetyl-CoA + L-Phenylalanine <=> CoA + N-Acetyl-L-phenylalanine (R00693, EC 2.3.1.53). Catalysed by L-phenylalanine/L-methionine N-acetyltransferase: IX92_17440.
  L-Phenylalanine => 2-Phenylacetamide. L-Phenylalanine + Oxygen <=> 2-Phenylacetamide + CO2 (R00698, EC 1.11.1.21). Catalysed by catalase-peroxidase: IX92_18425.
  L-Phenylalanine => L-Tyrosine. Tetrahydrobiopterin + L-Phenylalanine + Oxygen <=> Dihydrobiopterin + L-Tyrosine + H2O (R01795, EC 1.14.16.1). Catalysed by phenylalanine-4-hydroxylase: phhA (IX92_21755).

Name of this pathway: Phenylalanine metabolism - Vibrio coralliilyticus RE98
KEGG pathway vcy00360
Class: Metabolism > Amino acid metabolism
